Organism: Phyllobacterium myrsinacearum. Proteins placed by automatic annotation (unreviewed entries).

Sub-pathway: FAD from FMN
Step 1 of 1: FAD synthase (EC 2.7.7.2); riboflavin kinase (EC 2.7.1.26). Genes: C5750_20540 (A0A2S9JC21), FHW16_000727 (A0A839EFI1)
  FMN + ATP + H(+) = FAD + diphosphate [RHEA:17237]
  riboflavin + ATP = FMN + ADP + H(+) [RHEA:14357]

Pathway: FAD biosynthesis (cofactor biosynthesis) in Phyllobacterium myrsinacearum.
